Protein modification > phosphorylation > TKL protein kinase superfamily > URK kinase families > protein kinase (URK-3)
Dioscorea dumetorum, MapMan bin assignment (PLAZA 5.0)

Identifier: 18.4.1.29.3
Parent bin: Protein modification > phosphorylation > TKL protein kinase superfamily > URK kinase families

Genes assigned to this bin (2):
- DDU283G0001
- DDU469G0373
